EMBL GEMs Actinoplanes friuliensis DSM 7358: Cofactor and Prosthetic Group Biosynthesis
Organism: Actinoplanes friuliensis DSM 7358
123 reactions and 132 genes.
The model file names no subsystems; reactions are grouped by the subsystem or pathway that their identifiers have in BiGG, VMH, KEGG or MetaCyc, so a group may be only a fragment of its pathway.

reaction | equation | compartment | EC | gene rule | PMID
Acyl-carrier protein synthase | Apoprotein + Coenzyme A -> Acyl carrier protein + H+ + Adenosine 3',5'-bisphosphate | cytosol | 2.7.8.7 | WP_023358288.1 | -
4-aminobenzoate synthase | 4-amino-4-deoxychorismate -> 4-Aminobenzoate + H+ + Pyruvate | cytosol | 4.1.3.38 | WP_063749565.1 | -
Dihydropteroate synthase | 4-Aminobenzoate + 6-hydroxymethyl-dihydropterin pyrophosphate -> Dihydropteroate + Diphosphate | cytosol | 2.5.1.15 | WP_023362652.1 or WP_063749661.1 | -
Dihydrofolate synthase | ATP + Dihydropteroate + L-Glutamate -> ADP + 7,8-Dihydrofolate + H+ + Phosphate | cytosol | 6.3.2.17 | WP_023362652.1 or WP_041840684.1 | -
Dihydrofolate reductase | 7,8-Dihydrofolate + H+ + Nicotinamide adenine dinucleotide phosphate - reduced <-> Nicotinamide adenine dinucleotide phosphate + 5,6,7,8-Tetrahydrofolate | cytosol | 1.5.1.3 | WP_023561618.1 | -
1-deoxy-D-xylulose 5-phosphate synthase | Glyceraldehyde 3-phosphate + H+ + Pyruvate -> CO2 + 1-deoxy-D-xylulose 5-phosphate | cytosol | 2.2.1.7 | WP_023561642.1 | -
1-deoxy-D-xylulose reductoisomerase | 1-deoxy-D-xylulose 5-phosphate + H+ + Nicotinamide adenine dinucleotide phosphate - reduced -> 2-C-methyl-D-erythritol 4-phosphate + Nicotinamide adenine dinucleotide phosphate | cytosol | 1.1.1.267 | WP_084298251.1 | -
2-C-methyl-D-erythritol 4-phosphate cytidylyltransferase | 2-C-methyl-D-erythritol 4-phosphate + CTP + H+ -> 4-(cytidine 5'-diphospho)-2-C-methyl-D-erythritol + Diphosphate | cytosol | 2.7.7.60 | WP_023562841.1 | -
4-(cytidine 5'-diphospho)-2-C-methyl-D-erythritol kinase | 4-(cytidine 5'-diphospho)-2-C-methyl-D-erythritol + ATP -> 2-phospho-4-(cytidine 5'-diphospho)-2-C-methyl-D-erythritol + ADP + H+ | cytosol | 2.7.1.148 | WP_023562545.1 | -
2-C-methyl-D-erythritol 2,4-cyclodiphosphate synthase | 2-phospho-4-(cytidine 5'-diphospho)-2-C-methyl-D-erythritol -> 2-C-methyl-D-erythritol 2,4-cyclodiphosphate + CMP | cytosol | 4.6.1.12 | WP_041843395.1 | -
2C-methyl-D-erythritol 2,4 cyclodiphosphate dehydratase | 2-C-methyl-D-erythritol 2,4-cyclodiphosphate + Nicotinamide adenine dinucleotide - reduced -> 1-hydroxy-2-methyl-2-(E)-butenyl 4-diphosphate + H2O + Nicotinamide adenine dinucleotide | cytosol | - | WP_023561820.1 | -
1-hydroxy-2-methyl-2-(E)-butenyl 4-diphosphate reductase (dmpp) | H+ + 1-hydroxy-2-methyl-2-(E)-butenyl 4-diphosphate + Nicotinamide adenine dinucleotide - reduced -> Dimethylallyl diphosphate + H2O + Nicotinamide adenine dinucleotide | cytosol | 1.17.1.2 | WP_041843326.1 or WP_052359684.1 | -
Dimethylallyltranstransferase | Dimethylallyl diphosphate + Isopentenyl diphosphate -> Geranyl diphosphate + Diphosphate | cytosol | 2.5.1.1 | WP_023357577.1 or WP_041841058.1 or WP_041841640.1 | -
Geranyltranstransferase | Geranyl diphosphate + Isopentenyl diphosphate -> Farnesyl diphosphate + Diphosphate | cytosol | 2.5.1.10 | WP_023357411.1 or WP_023357577.1 or WP_023562442.1 or WP_041841058.1 or WP_041841640.1 | -
Octaprenyl pyrophosphate synthase | Farnesyl diphosphate + 5 Isopentenyl diphosphate -> All-trans-Octaprenyl diphosphate + 5 Diphosphate | cytosol | 2.5.1.90 | WP_023357577.1 | -
1,4-dihydroxy-2-naphthoate octaprenyltransferase | 1,4-Dihydroxy-2-naphthoate + H+ + All-trans-Octaprenyl diphosphate -> 2-Demethylmenaquinol 8 + CO2 + Diphosphate | cytosol | 2.5.1.74 | WP_023357516.1 and WP_041840504.1 | -
Isopentenyl-diphosphate D-isomerase | Isopentenyl diphosphate <-> Dimethylallyl diphosphate | cytosol | 5.3.3.2 | WP_023357408.1 | -
1-hydroxy-2-methyl-2-(E)-butenyl 4-diphosphate reductase (ipdp) | H+ + 1-hydroxy-2-methyl-2-(E)-butenyl 4-diphosphate + Nicotinamide adenine dinucleotide - reduced -> H2O + Isopentenyl diphosphate + Nicotinamide adenine dinucleotide | cytosol | 1.17.1.2 | WP_041843326.1 or WP_052359684.1 | -
Thiazole phosphate synthesis | ATP + L-Cysteine + 1-deoxy-D-xylulose 5-phosphate + L-Tyrosine -> 4-Methyl-5-(2-phosphoethyl)-thiazole + L-Alanine + AMP + CO2 + H+ + H2O + Diphosphate + 4-Hydroxy-benzyl alcohol | cytosol | - | WP_023358236.1 or WP_052359646.1 | -
Thiamine-phosphate diphosphorylase | 2-Methyl-4-amino-5-hydroxymethylpyrimidine diphosphate + 4-Methyl-5-(2-phosphoethyl)-thiazole + H+ -> Diphosphate + Thiamin monophosphate | cytosol | 2.5.1.3 | WP_023358234.1 or WP_023358244.1 | -
Thiamine-phosphate kinase | ATP + Thiamin monophosphate -> ADP + Thiamine diphosphate | cytosol | 2.7.4.16 | WP_023364179.1 or WP_023561912.1 | -
Thiamin pyrophosphatase | H2O + Thiamine diphosphate -> H+ + Phosphate + Thiamin monophosphate | cytosol | 3.6.1.15 | WP_023362891.1 | -
Alanine transaminase | L-Alanine + Pyridoxal 5'-phosphate -> Pyridoxamine 5'-phosphate + Pyruvate | cytosol | - | WP_023357870.1 | -
Hypothetical enyme | H2O + Pyridoxamine 5'-phosphate -> Phosphate + Pyridoxamine | cytosol | 3.1.3.74 | WP_023360432.1 | -
Pyridoxamine kinase | ATP + Pyridoxamine -> ADP + H+ + Pyridoxamine 5'-phosphate | cytosol | 2.7.1.35 | WP_023560414.1 | -
Pyridoxamine 5'-phosphate oxidase | H2O + O2 + Pyridoxamine 5'-phosphate -> Hydrogen peroxide + Ammonium + Pyridoxal 5'-phosphate | cytosol | 1.4.3.5 | WP_023357673.1 or WP_041840606.1 | -
D-alanine transaminase | D-Alanine + Pyridoxal 5'-phosphate -> Pyridoxamine 5'-phosphate + Pyruvate | cytosol | - | WP_023357870.1 | -
Pyridoxal 5-phosphate phosphatase | H2O + Pyridoxal 5'-phosphate -> Phosphate + Pyridoxal | cytosol | 3.1.3.74 | WP_023360432.1 or WP_023560414.1 or WP_023563104.1 or WP_023563105.1 | -
Pyridoxal kinase | ATP + Pyridoxal -> ADP + H+ + Pyridoxal 5'-phosphate | cytosol | 2.7.1.35 | WP_023560414.1 | -
S-adenosylmethione:2-demethylmenaquinone methyltransferase | 2-Demethylmenaquinone 8 + S-Adenosyl-L-methionine -> S-Adenosyl-L-homocysteine + H+ + Menaquinone 8 | cytosol | - | WP_023357883.1 or WP_041841942.1 | -
L-aspartate oxidase | L-Aspartate + Menaquinone 8 -> H+ + Iminoaspartate + Menaquinol 8 | cytosol | - | WP_023562862.1 | -
Quinolinate synthase | Dihydroxyacetone phosphate + Iminoaspartate -> 2 H2O + Phosphate + Quinolinate | cytosol | 2.5.1.72 | WP_023359763.1 | -
Nicotinate-nucleotide diphosphorylase (carboxylating) | 2 H+ + 5-Phospho-alpha-D-ribose 1-diphosphate + Quinolinate -> CO2 + Nicotinate D-ribonucleotide + Diphosphate | cytosol | 2.4.2.19 | WP_023562861.1 | -
4-amino-2-methyl-5-phosphomethylpyrimidine synthetase | 5-amino-1-(5-phospho-D-ribosyl)imidazole + H2O + Nicotinamide adenine dinucleotide -> 4-Amino-2-methyl-5-phosphomethylpyrimidine + 2 Formate + 3 H+ + Nicotinamide adenine dinucleotide - reduced | cytosol | - | WP_041840603.1 | -
Phosphomethylpyrimidine kinase | 4-Amino-2-methyl-5-phosphomethylpyrimidine + ATP -> 2-Methyl-4-amino-5-hydroxymethylpyrimidine diphosphate + ADP | cytosol | 2.7.4.7 | WP_023358244.1 | -
2-Methyl-4-amino-5-hydroxymethylpyrimidine diphosphatase | 2-Methyl-4-amino-5-hydroxymethylpyrimidine diphosphate + H2O -> 4-Amino-2-methyl-5-phosphomethylpyrimidine + H+ + Phosphate | cytosol | - | WP_023362891.1 or WP_023563104.1 | -
Aspartate 1-decarboxylase | L-Aspartate + H+ -> Beta-Alanine + CO2 | cytosol | 4.1.1.15 | WP_023359399.1 or WP_041842321.1 | -
Pantothenate synthase | Beta-Alanine + ATP + (R)-Pantoate -> AMP + H+ + (R)-Pantothenate + Diphosphate | cytosol | 6.3.2.1 | WP_023562864.1 | -
Pantothenate kinase | ATP + (R)-Pantothenate -> D-4'-Phosphopantothenate + ADP + H+ | cytosol | 2.7.1.33 | WP_023562860.1 or WP_041841978.1 | -
Phosphopantothenate-cysteine ligase | D-4'-Phosphopantothenate + CTP + L-Cysteine -> N-((R)-4-Phosphopantothenoyl)-L-cysteine + CMP + H+ + Diphosphate | cytosol | 6.3.2.5 | WP_023359597.1 or WP_041842947.1 | -
Phosphopantothenoylcysteine decarboxylase | N-((R)-4-Phosphopantothenoyl)-L-cysteine + H+ -> CO2 + Pantetheine 4'-phosphate | cytosol | 4.1.1.36 | WP_023359597.1 or WP_041842947.1 | -
Pantetheine-phosphate adenylyltransferase | ATP + H+ + Pantetheine 4'-phosphate -> Dephospho-CoA + Diphosphate | cytosol | 2.7.7.3 | WP_023560556.1 or WP_023561902.1 | -
Dephospho-CoA kinase | ATP + Dephospho-CoA -> ADP + Coenzyme A + H+ | cytosol | 2.7.1.24 | WP_041840769.1 | -
L-aspartate oxidase | L-Aspartate + Ubiquinone-8 -> H+ + Iminoaspartate + Ubiquinol-8 | cytosol | - | WP_023562862.1 | -
L-aspartate oxidase | L-Aspartate + Fumarate -> H+ + Iminoaspartate + Succinate | cytosol | 1.5.99 | WP_023562862.1 | -
L-aspartate oxidase | L-Aspartate + O2 -> H+ + Hydrogen peroxide + Iminoaspartate | cytosol | 1.4.3.16 | WP_023363108.1 or WP_023562862.1 | -
Biotin synthase (ala-L producing) | L-Cysteine + Dethiobiotin -> L-Alanine + Biotin + 2 H+ | cytosol | - | WP_023561583.1 | -
Biotin synthase | Dethiobiotin + 2 Sulfur <-> Biotin + Hydrogen sulfide | cytosol | 2.8.1.6 | WP_023561583.1 | -
Cobinamide adenyltransferase | ATP + Cobinamide + H+ <-> Adenosyl cobinamide + Inorganic triphosphate | cytosol | 2.5.1.17 | WP_023364547.1 | -
Cob(I)alamin adenosyltransferase | ATP + Cob(I)alamin + H+ <-> Adenosylcobalamin + Inorganic triphosphate | cytosol | 2.5.1.17 | WP_023364547.1 | -
Cobinamide adenyltransferase | ATP + Cobinamide + H2O -> Adenosyl cobinamide + Phosphate + Diphosphate | cytosol | - | - | -
Cob(I)alamin adenosyltransferase | ATP + Cob(I)alamin + H2O -> Adenosylcobalamin + Phosphate + Diphosphate | cytosol | 2.5.1.17 | - | -
3,4-Dihydroxy-2-butanone-4-phosphate synthase | D-Ribulose 5-phosphate -> 3,4-dihydroxy-2-butanone 4-phosphate + Formate + H+ | cytosol | 4.1.99.12 | WP_023359624.1 or WP_023362587.1 | -
Riboflavin synthase | 4-(1-D-Ribitylamino)-5-aminouracil + 3,4-dihydroxy-2-butanone 4-phosphate -> 6,7-Dimethyl-8-(1-D-ribityl)lumazine + 2 H2O + Phosphate | cytosol | 2.5.1.78 | WP_023560698.1 and WP_023560700.1 | -
Riboflavin synthase | 2 6,7-Dimethyl-8-(1-D-ribityl)lumazine -> 4-(1-D-Ribitylamino)-5-aminouracil + Riboflavin | cytosol | 2.5.1.9 | WP_023560698.1 and WP_023560700.1 | -
Riboflavin kinase | ATP + Riboflavin -> ADP + FMN + H+ | cytosol | 2.7.1.26 | WP_023560950.1 or WP_023561776.1 | -
FMN adenylyltransferase | ATP + FMN + H+ -> Flavin adenine dinucleotide oxidized + Diphosphate | cytosol | 2.7.7.2 | WP_023561776.1 | -
FMN reductase | FMN + H+ + Nicotinamide adenine dinucleotide - reduced -> Reduced FMN + Nicotinamide adenine dinucleotide | cytosol | 1.5.1.42 | WP_023362739.1 or WP_023364434.1 or WP_041841748.1 | -
FMN reductase | FMN + H+ + Nicotinamide adenine dinucleotide phosphate - reduced -> Reduced FMN + Nicotinamide adenine dinucleotide phosphate | cytosol | 1.5.1.39 | WP_023362739.1 or WP_041841748.1 | -
1-Deoxy-D-xylulose kinase | ATP + 1-deoxy-D-xylulose -> ADP + 1-deoxy-D-xylulose 5-phosphate + H+ | cytosol | 2.7.1 | WP_023359225.1 | -
Erythrose 4-phosphate dehydrogenase | D-Erythrose 4-phosphate + H2O + Nicotinamide adenine dinucleotide <-> 4-Phospho-D-erythronate + 2 H+ + Nicotinamide adenine dinucleotide - reduced | cytosol | 1.2.1.72 | WP_023359613.1 or WP_023561423.1 | -
Erythronate 4-phosphate (4per) dehydrogenase | 4-Phospho-D-erythronate + Nicotinamide adenine dinucleotide <-> H+ + Nicotinamide adenine dinucleotide - reduced + 2-Oxo-3-hydroxy-4-phosphobutanoate | cytosol | 1.1.1.290 | - | -
O-Phospho-4-hydroxy-L-threonine:2-oxoglutarate aminotransferase | L-Glutamate + 2-Oxo-3-hydroxy-4-phosphobutanoate <-> 2-Oxoglutarate + O-Phospho-4-hydroxy-L-threonine | cytosol | 2.6.1.52 | WP_023357671.1 | -
4-Hydroxy-L-threonine synthase | H2O + O-Phospho-4-hydroxy-L-threonine -> 4-Hydroxy-L-threonine + Phosphate | cytosol | 4.2.3.1 | WP_023562085.1 | -
GDP diphosphokinase | ATP + GDP -> AMP + H+ + Guanosine 3',5'-bis(diphosphate) | cytosol | 2.7.6.5 | WP_052359282.1 | -
Guanosine-3',5'-bis(diphosphate) 3'-diphosphatase | H2O + Guanosine 3',5'-bis(diphosphate) -> GDP + Diphosphate | cytosol | 3.1.7.2 | WP_023358880.1 | -
Gamma-glutamylcysteine synthetase | ATP + L-Cysteine + L-Glutamate -> ADP + Gamma-L-Glutamyl-L-cysteine + H+ + Phosphate | cytosol | 6.3.2.2 | WP_041840595.1 or WP_041841463.1 | -
Glutathione synthetase | ATP + Gamma-L-Glutamyl-L-cysteine + Glycine -> ADP + Reduced glutathione + H+ + Phosphate | cytosol | 6.3.2.3 | - | -
Formaldehyde glutathione ligase (spontaneous) | Formaldehyde + Reduced glutathione <-> Hydroxymethylglutathione | cytosol | 4.4.1.22 | none (spontaneous) | -
Formaldehyde dehydrogenase | Hydroxymethylglutathione + Nicotinamide adenine dinucleotide <-> S-Formylglutathione + H+ + Nicotinamide adenine dinucleotide - reduced | cytosol | 1.1.1, 1.1.1.284 | WP_023562382.1 | -
S-Formylglutathione hydralase | S-Formylglutathione + H2O -> Formate + Reduced glutathione + H+ | cytosol | 3.1.2.12 | WP_023560928.1 or WP_041840998.1 | -
Glutathione oxidoreductase | Oxidized glutathione + H+ + Nicotinamide adenine dinucleotide phosphate - reduced <-> 2 Reduced glutathione + Nicotinamide adenine dinucleotide phosphate | cytosol | 1.8.1.7 | - | -
Glutathione hydralase (periplasmic) | Reduced glutathione + H2O -> Cys-Gly + L-Glutamate | periplasm | 3.4.19, 3.4.19.13 | WP_041840595.1 | -
GTP cyclohydrolase I | GTP + H2O -> 2-Amino-4-hydroxy-6-(erythro-1,2,3-trihydroxypropyl)dihydropteridine triphosphate + Formate + H+ | cytosol | 3.5.4.16 | WP_041841563.1 | -
Dihydroneopterin triphosphate pyrophosphatase | 2-Amino-4-hydroxy-6-(erythro-1,2,3-trihydroxypropyl)dihydropteridine triphosphate + H2O -> Dihydroneopterin monophosphate + H+ + Diphosphate | cytosol | 3.6.1.67 | WP_023358050.1 or WP_023358353.1 or WP_023360436.1 or WP_023360444.1 or WP_023560847.1 or WP_041840467.1 or WP_041841474.1 or WP_041841624.1 | -
Dihydroneopterin monophosphate dephosphorylase | Dihydroneopterin monophosphate + H2O -> Dihydroneopterin + Phosphate | cytosol | 3.6.1.- | WP_023358050.1 or WP_023560847.1 or WP_041841343.1 or WP_041841569.1 or WP_052359401.1 | -
Dihydroneopterin aldolase reversible | Dihydroneopterin <-> 6-hydroxymethyl dihydropterin + Glycolaldehyde | cytosol | 4.1.2.25 | WP_023562879.1 | -
6-hydroxymethyl-dihydropterin pyrophosphokinase | 6-hydroxymethyl dihydropterin + ATP -> 6-hydroxymethyl-dihydropterin pyrophosphate + AMP + H+ | cytosol | 2.7.6.3 | - | -
GTP cyclohydrolase II (25drapp) | GTP + 3 H2O -> 2,5-Diamino-6-(ribosylamino)-4-(3H)-pyrimidinone 5'-phosphate + Formate + 2 H+ + Diphosphate | cytosol | 3.5.4.25 | WP_023362587.1 | -
Diaminohydroxyphosphoribosylaminopryrimidine deaminase (25drapp) | 2,5-Diamino-6-(ribosylamino)-4-(3H)-pyrimidinone 5'-phosphate + H+ + H2O -> 5-Amino-6-(5'-phosphoribosylamino)uracil + Ammonium | cytosol | 3.5.4.26 | WP_023560701.1 | -
5-amino-6-(5-phosphoribosylamino)uracil reductase | 5-Amino-6-(5'-phosphoribosylamino)uracil + H+ + Nicotinamide adenine dinucleotide phosphate - reduced -> 5-Amino-6-(5'-phosphoribitylamino)uracil + Nicotinamide adenine dinucleotide phosphate | cytosol | 1.1.1.193 | WP_023560701.1 or WP_084298240.1 | -
Pyrimidine phosphatase | 5-Amino-6-(5'-phosphoribitylamino)uracil + H2O -> 4-(1-D-Ribitylamino)-5-aminouracil + Phosphate | cytosol | 3.1.3.- | - | -
GTP diphosphokinase | ATP + GTP -> AMP + Guanosine 3'-diphosphate 5'-triphosphate + H+ | cytosol | 2.7.6.5 | WP_023560802.1 or WP_052359282.1 or WP_084298192.1 | -
Guanosine 3'-diphosphate 5'-triphosphate 3'-diphosphatase | Guanosine 3'-diphosphate 5'-triphosphate + H2O -> GTP + Diphosphate | cytosol | 3.1.7.2 | WP_023358880.1 | -
Hydroxymethylpyrimidine kinase (ATP) | 4-Amino-5-hydroxymethyl-2-methylpyrimidine + ATP -> 4-Amino-2-methyl-5-phosphomethylpyrimidine + ADP + H+ | cytosol | 2.7.1.49 | WP_023358244.1 or WP_023560414.1 | -
Isochorismate synthase | Chorismate <-> Isochorismate | cytosol | 5.4.4.2 | - | -
Isochorismatase | H2O + Isochorismate -> 2,3-Dihydro-2,3-dihydroxybenzoate + Pyruvate | cytosol | 3.3.2.1 | - | -
2,3-dihydro-2,3-dihydroxybenzoate dehydrogenase | 2,3-Dihydro-2,3-dihydroxybenzoate + Nicotinamide adenine dinucleotide <-> 2,3-Dihydroxybenzoate + H+ + Nicotinamide adenine dinucleotide - reduced | cytosol | 1.3.1.28 | WP_023361431.1 or WP_023362931.1 or WP_023561520.1 | -
2,3-dihydroxybenzoate adenylate synthase | 2,3-Dihydroxybenzoate + ATP + H+ -> (2,3-Dihydroxybenzoyl)adenylate + Diphosphate | cytosol | 2.7.7.58 | - | -
Enterochelin synthase | 3 (2,3-Dihydroxybenzoyl)adenylate + 3 L-seryl-AMP -> 6 AMP + Enterochelin + 9 H+ | cytosol | - | WP_023362740.1 | -
3-methyl-2-oxobutanoate hydroxymethyltransferase | 3-Methyl-2-oxobutanoate + H2O + 5,10-Methylenetetrahydrofolate -> 2-Dehydropantoate + 5,6,7,8-Tetrahydrofolate | cytosol | 2.1.2.11 | WP_023359640.1 | -
2-dehydropantoate 2-reductase | 2-Dehydropantoate + H+ + Nicotinamide adenine dinucleotide phosphate - reduced -> Nicotinamide adenine dinucleotide phosphate + (R)-Pantoate | cytosol | 1.1.1.169 | - | -
NAD diphosphatase | H2O + Nicotinamide adenine dinucleotide -> AMP + 2 H+ + NMN | cytosol | 3.6.1.9 | WP_023359203.1 or WP_023360444.1 or WP_023561989.1 | -
Nicotinamide-nucleotide adenylyltransferase | ATP + H+ + NMN -> Nicotinamide adenine dinucleotide + Diphosphate | cytosol | 2.7.7.18 | WP_023357696.1 or WP_023561851.1 | -
NAD kinase | ATP + Nicotinamide adenine dinucleotide -> ADP + H+ + Nicotinamide adenine dinucleotide phosphate | cytosol | 2.7.1.23 | WP_023357816.1 or WP_041841249.1 | -
NAD synthase (nh3) | ATP + Deamino-NAD+ + Ammonium -> AMP + H+ + Nicotinamide adenine dinucleotide + Diphosphate | cytosol | 6.3.1.5 | WP_023359642.1 | -
Nicotinamidase | H2O + Nicotinamide -> Nicotinate + Ammonium | cytosol | 3.5.1.19 | WP_023359082.1 or WP_023561466.1 | -
Ribosylnicotinamide kinase | ATP + N Ribosylnicotinamide C11H15N2O5 -> ADP + H+ + NMN | cytosol | 2.7.1.22 | WP_023357696.1 or WP_023359317.1 | -
(L-seryl)adenylate synthase | ATP + H+ + L-Serine <-> Diphosphate + L-seryl-AMP | cytosol | - | WP_084297993.1 | -
O-succinylbenzoate-CoA synthase | 2-Succinyl-6-hydroxy-2,4-cyclohexadiene-1-carboxylate -> H2O + O-Succinylbenzoate | cytosol | 4.2.1.113 | WP_023362419.1 | -
O-succinylbenzoate-CoA ligase | ATP + Coenzyme A + O-Succinylbenzoate -> AMP + Diphosphate + O-Succinylbenzoyl-CoA | cytosol | 6.2.1.26 | WP_023562100.1 | -
5'-deoxyadenosine nuclosidase | 5'-Deoxyadenosine + H2O -> 5'-deoxyribose + Adenine | cytosol | - | WP_023363973.1 | -
Biotin synthase | [2Fe-2S] iron-sulfur cluster + S-Adenosyl-L-methionine + Dethiobiotin -> [2Fe-1S] desulfurated iron-sulfur cluster + Biotin + 5'-Deoxyadenosine + H+ + L-Methionine | cytosol | - | - | -
ISC [2Fe-2S] regeneration | [2Fe-1S] desulfurated iron-sulfur cluster + IscS with bound sulfur + IscU scaffold protein -> 4 H+ + IscS sulfur acceptor protein + IscU with bound [2Fe-2S] cluster | cytosol | - | WP_023359777.1 and WP_041842007.1 | -
ISC Cysteine desulfuration | L-Cysteine + IscS sulfur acceptor protein -> L-Alanine + IscS with bound sulfur | cytosol | - | WP_023359777.1 or WP_023561994.1 | -
ISC [2Fe-2S] Transfer | 4 H+ + IscU with bound [2Fe-2S] cluster -> [2Fe-2S] iron-sulfur cluster + IscU scaffold protein | cytosol | - | WP_023359769.1 and WP_041842007.1 | -
Coproporphyrinogen oxidase (O2 required) | Coproporphyrinogen III + 2 H+ + O2 -> 2 CO2 + 2 H2O + Protoporphyrinogen IX | cytosol | 1.3.3.3 | WP_023359386.1 or WP_041840580.1 | -
Protoporphyrinogen oxidase (aerobic) | 1.5 O2 + Protoporphyrinogen IX -> 3 H2O + Protoporphyrin | cytosol | 1.3.3.4 | WP_023359370.1 or WP_023359468.1 or WP_084298242.1 | -
Ferrochelatase | Fe2+ + Protoporphyrin -> 2 H+ + Protoheme | cytosol | 4.99.1.1 | WP_023360430.1 | -
Glutamate-1-semialdehyde aminotransferase | L-Glutamate 1-semialdehyde <-> 5-Amino-4-oxopentanoate | cytosol | 5.4.3.8 | WP_023357496.1 or WP_023362105.1 | -
Porphobilinogen synthase | 2 5-Amino-4-oxopentanoate -> H+ + 2 H2O + Porphobilinogen | cytosol | 4.2.1.24 | WP_023562619.1 | -
Hydroxymethylbilane synthase | H2O + 4 Porphobilinogen -> Hydroxymethylbilane + 4 Ammonium | cytosol | 4.3.1.8 | WP_023562621.1 | -
Uroporphyrinogen-III synthase | Hydroxymethylbilane -> H2O + Uroporphyrinogen III | cytosol | 4.2.1.75 | WP_023362384.1 or WP_023562620.1 | -
Uroporphyrinogen methyltransferase | 2 S-Adenosyl-L-methionine + Uroporphyrinogen III -> 2 S-Adenosyl-L-homocysteine + Dihydrosirohydrochlorin + H+ | cytosol | 2.1.1.107 | WP_023359294.1 or WP_023362384.1 | -
Sirohydrochlorin dehydrogenase (NAD) | Dihydrosirohydrochlorin + Nicotinamide adenine dinucleotide -> H+ + Nicotinamide adenine dinucleotide - reduced + Sirohydrochlorin | cytosol | 1.3.1.76 | WP_023359294.1 | -
Sirohydrochlorin ferrochelatase | Fe2+ + Sirohydrochlorin -> 3 H+ + Siroheme | cytosol | 4.99.1.4 | WP_023359294.1 | -
SHCHD3 | Dihydrosirohydrochlorin + Nicotinamide adenine dinucleotide -> H+ + Nicotinamide adenine dinucleotide - reduced + Sirohydrochlorin 2 | cytosol | - | WP_023359294.1 | -
Uroporphyrinogen decarboxylase (uroporphyrinogen III) | 4 H+ + Uroporphyrinogen III -> 4 CO2 + Coproporphyrinogen III | cytosol | 4.1.1.37 | WP_041841383.1 | -
Glutamyl-tRNA reductase | L-Glutamyl-tRNA(Glu) + H+ + Nicotinamide adenine dinucleotide phosphate - reduced -> L-Glutamate 1-semialdehyde + Nicotinamide adenine dinucleotide phosphate + TRNA (Glu) | cytosol | 1.2.1.70 | WP_023562622.1 | -
Glutamyl-tRNA synthetase | ATP + L-Glutamate + TRNA (Glu) -> AMP + L-Glutamyl-tRNA(Glu) + Diphosphate | cytosol | 6.1.1.24 | WP_084297946.1 | -
Pyridoxine 5'-phosphate oxidase | O2 + Pyridoxine 5'-phosphate -> Hydrogen peroxide + Pyridoxal 5'-phosphate | cytosol | 1.4.3.5 | WP_023357673.1 or WP_041840606.1 | -
Pyridoxine 5-phosphate phosphatase | H2O + Pyridoxine 5'-phosphate -> Phosphate + Pyridoxine | cytosol | 3.1.3.74 | WP_023360432.1 or WP_023560414.1 or WP_023563105.1 | -
Pyridoxine kinase | ATP + Pyridoxine -> ADP + H+ + Pyridoxine 5'-phosphate | cytosol | 2.7.1.35 | WP_023560414.1 | -

Genes: WP_023362891.1, WP_023563104.1, WP_023562085.1, WP_023363973.1, WP_023358288.1, WP_063749565.1, WP_023357870.1, WP_023357883.1, WP_041841942.1, WP_041840603.1, WP_023560701.1, WP_084298240.1, WP_023359399.1, WP_041842321.1, WP_023562862.1, WP_023363108.1, WP_023561583.1, WP_023364547.1, WP_023562545.1, WP_023359386.1, WP_041840580.1, WP_023359624.1, WP_023362587.1, WP_023361431.1, WP_023362931.1, WP_023561520.1, WP_023561618.1, WP_023362652.1, WP_041840684.1, WP_023357516.1, WP_041840504.1, WP_023562879.1, WP_063749661.1, WP_023357577.1, WP_041841058.1, WP_041841640.1, WP_041843326.1, WP_052359684.1, WP_023358050.1, WP_023560847.1, WP_041841343.1, WP_041841569.1, WP_052359401.1, WP_023358353.1, WP_023360436.1, WP_023360444.1, WP_041840467.1, WP_041841474.1, WP_041841624.1, WP_041840769.1, WP_084298251.1, WP_023561642.1, WP_023359225.1, WP_023359613.1, WP_023561423.1, WP_023362740.1, WP_023562382.1, WP_023360430.1, WP_023561776.1, WP_023362739.1, WP_023364434.1, WP_041841748.1, WP_023357496.1, WP_023362105.1, WP_052359282.1, WP_023358880.1, WP_041840595.1, WP_041841463.1, WP_023562622.1, WP_084297946.1, WP_023357411.1, WP_023562442.1, WP_041841563.1, WP_023560802.1, WP_084298192.1, WP_023562621.1, WP_023358244.1, WP_023560414.1, WP_023360432.1, WP_023359777.1, WP_041842007.1, WP_023359769.1, WP_023561994.1, WP_023357408.1, WP_023561820.1, WP_041843395.1, WP_023562841.1, WP_023359640.1, WP_023359203.1, WP_023561989.1, WP_023357816.1, WP_041841249.1, WP_023359642.1, WP_023357696.1, WP_023561851.1, WP_023359082.1, WP_023561466.1, WP_023562861.1, WP_023357671.1, WP_023562864.1, WP_023357673.1, WP_041840606.1, WP_023563105.1, WP_023562860.1, WP_041841978.1, WP_023562619.1, WP_023359597.1, WP_041842947.1, WP_023359370.1, WP_023359468.1, WP_084298242.1, WP_023560556.1, WP_023561902.1, WP_023359763.1, WP_023560950.1, WP_023560698.1, WP_023560700.1, WP_023359317.1, WP_084297993.1, WP_023560928.1, WP_041840998.1, WP_023359294.1, WP_023562100.1, WP_023362419.1, WP_023358236.1, WP_052359646.1, WP_023364179.1, WP_023561912.1, WP_023358234.1, WP_023362384.1, WP_023562620.1, WP_041841383.1